A KEGG organism pathway
Organism: Moraxella catarrhalis 25239 (Prokaryotes > Bacteria > other Gammaproteobacteria > Moraxella)
The steps and any description are KEGG's general ones. This genome's genes are matched to them by orthology.

## Interactions and regulation (reference wiring, genes placed by orthology)
  Key: -> activation, -| inhibition, => induced expression, =| repressed expression, --- binding, -+- dissociation, ..> indirect effect, -/- lost interaction, ... state change.
  acrA --- mexB
  lpxA -> KDO2-lipid A

## Genes
  eptA (MC25239_01256): Phosphoethanolamine transferase eptA [K03760; EC 2.7.8.43]
  nlpE (MC25239_00635): Copper homeostasis protein CutF [K06079]
  dsbA (MC25239_01736): Thiol:disulfide interchange protein DsbA precursor [K03673; EC 1.8.4.15]
  acrA (MC25239_00490): Acriflavine resistance protein A precursor [K03585]
  mexB (MC25239_00491): Multidrug-efflux transporter MexB [K18138]
  lpxA (MC25239_00553): Acyl-[acyl-carrier-protein]--UDP-N-acetylglucosamine O-acyltransferase [K00677; EC 2.3.1.129]

This pathway is Cationic antimicrobial peptide (CAMP) resistance - Moraxella catarrhalis 25239.
KEGG pathway mcat01503
Class: Human Diseases > Drug resistance: antimicrobial
